MapMan bin: Protein biosynthesis > ribosome biogenesis > rRNA biosynthesis > post-transcriptional rRNA modification > methylation > C/D small nucleolar ribonucleoprotein (snoRNP) rRNA methylation complex > methyltransferase component Nop1/fibrillarin
Species: Cardamine hirsuta
Database: MapMan bin assignment (PLAZA 5.0)
Identifier: 17.1.1.2.1.5.1
Parent bin: Protein biosynthesis > ribosome biogenesis > rRNA biosynthesis > post-transcriptional rRNA modification > methylation > C/D small nucleolar ribonucleoprotein (snoRNP) rRNA methylation complex

Genes assigned to this bin (3):
- CARHR265460
- CARHR233050
- CARHR265470
